Pathway: Glutathione metabolism - Morganella morganii
KEGG pathway mmk00480
Organism: Morganella morganii (Prokaryotes > Bacteria > Enterobacteria > Morganella)
Projected from a reference pathway through KEGG orthologs, so not all of it need apply to this organism.
Class: Metabolism > Metabolism of other amino acids

[Glutathione biosynthesis, glutamate => glutathione (module M00118, complete in this genome)]
Step 1: L-Glutamate => gamma-L-Glutamyl-L-cysteine. ATP + L-Glutamate + L-Cysteine <=> ADP + Orthophosphate + gamma-L-Glutamyl-L-cysteine (R00894, EC 6.3.2.2). Catalysed by glutamate---cysteine ligase: MU9_1292.
Step 2: gamma-L-Glutamyl-L-cysteine => Glutathione. ATP + gamma-L-Glutamyl-L-cysteine + Glycine <=> ADP + Orthophosphate + Glutathione (R00497, EC 6.3.2.3). Catalysed by glutathione synthase: MU9_1254.

[Further reactions]
* NADPH + Glutathione disulfide => NADP+ + Glutathione. 2 Glutathione + NADP+ <=> Glutathione disulfide + NADPH + H+ (R00115, EC 1.8.1.7). Catalysed by glutathione reductase (NADPH): MU9_645.
* Glutathione => Cys-Gly + L-Glutamate. Glutathione + H2O <=> Cys-Gly + L-Glutamate (R00494, EC 3.4.19.13). Catalysed by gamma-glutamyltranspeptidase / glutathione hydrolase: MU9_1188.
* Cys-Gly => Glycine + L-Cysteine. Cys-Gly + H2O <=> L-Cysteine + Glycine (R00899, EC 3.4.11.1, 3.4.11.2, 3.4.11.23, 3.4.13.-). Catalysed by leucyl aminopeptidase: MU9_141; aminopeptidase N: MU9_1555; dipeptidase D: MU9_1279; PepB aminopeptidase: MU9_1704.
* Glutathione + L-Amino acid => (5-L-Glutamyl)-L-amino acid + Cys-Gly. Glutathione + L-Amino acid <=> Cys-Gly + (5-L-Glutamyl)-L-amino acid (R01262, EC 2.3.2.2). Catalysed by gamma-glutamyltranspeptidase / glutathione hydrolase: MU9_1188.
* Spermidine + Glutathione => Glutathionylspermidine. ATP + Glutathione + Spermidine <=> ADP + Orthophosphate + Glutathionylspermidine (R01917, EC 6.3.1.8). Catalysed by glutathionylspermidine amidase/synthetase: MU9_3160.
* Glutathionylspermidine => Spermidine + Glutathione. Glutathionylspermidine + H2O <=> Glutathione + Spermidine (R01918, EC 3.5.1.78). Catalysed by glutathionylspermidine amidase/synthetase: MU9_3160.
* RX + Glutathione => R-S-Glutathione. RX + Glutathione <=> Halide + R-S-Glutathione (R03522, EC 2.5.1.18). Catalysed by glutathione S-transferase: MU9_105, MU9_2996, MU9_2530, MU9_1491, MU9_2381.
* R-S-Glutathione => R-S-Cysteinylglycine + L-Glutamate. R-S-Glutathione + H2O <=> R-S-Cysteinylglycine + L-Glutamate (R03916, EC 2.3.2.2). Catalysed by gamma-glutamyltranspeptidase / glutathione hydrolase: MU9_1188.
* R-S-Cysteinylglycine => S-Substituted L-cysteine + Glycine. R-S-Cysteinylglycine + H2O <=> S-Substituted L-cysteine + Glycine (R04951, EC 3.4.11.1, 3.4.11.2, 3.4.11.23, 3.4.13.-). Catalysed by leucyl aminopeptidase: MU9_141; aminopeptidase N: MU9_1555; dipeptidase D: MU9_1279; PepB aminopeptidase: MU9_1704.
* NADP+ => NADPH. Isocitrate + NADP+ <=> 2-Oxoglutarate + CO2 + NADPH + H+ (R00267, EC 1.1.1.42). Catalysed by isocitrate dehydrogenase: MU9_2694.
* NADP+ => NADPH. 6-Phospho-D-gluconate + NADP+ <=> D-Ribulose 5-phosphate + CO2 + NADPH + H+ (R01528, EC 1.1.1.44). Catalysed by 6-phosphogluconate dehydrogenase: MU9_1477.
* NADP+ => NADPH. beta-D-Glucose 6-phosphate + NADP+ <=> D-Glucono-1,5-lactone 6-phosphate + NADPH + H+ (R02736, EC 1.1.1.363, 1.1.1.49). Catalysed by glucose-6-phosphate 1-dehydrogenase: MU9_2067.
* L-Ornithine => Putrescine. L-Ornithine <=> Putrescine + CO2 (R00670, EC 4.1.1.17). Catalysed by ornithine decarboxylase: MU9_1600, MU9_3006.

[Modules complete in this genome]
* Glutathione biosynthesis, glutamate => glutathione (M00118)
